One subsystem of EMBL GEMs Desulfocapsa sulfexigens DSM 10523, a genome-scale metabolic model of Desulfocapsa sulfexigens DSM 10523: 13 reactions and 13 genes.
The model file names no subsystems; reactions are grouped by the subsystem or pathway that their identifiers have in BiGG, VMH, KEGG or MetaCyc, so a group may be only a fragment of its pathway.

- L-Alanine + H2O + NAD+ -> H+ + NADH + Ammonium + Pyruvate in the cytosol. L-alanine dehydrogenase (EC 1.4.1.1), encoded by WP_015403444.1.
- Acetyl-CoA + H2O + Pyruvate -> CoA + H+ + Citramalate in the cytosol. Citramalate synthase, encoded by WP_015405102.1.
- Citramalate <-> H2O + Citraconate in the cytosol. Citramalate dehydratase, encoded by WP_015405044.1 and WP_015405045.1.
- H2O + Citraconate <-> D-erythro-3-Methylmalate in the cytosol. 3-methylmalate hydratase (EC 4.2.1.35), encoded by WP_015405044.1 and WP_015405045.1.
- NAD+ + D-erythro-3-Methylmalate -> H+ + NADH + 2-methyl-3-oxosuccinate in the cytosol. 3-methylmalate dehydrogenase (EC 1.1.1), encoded by WP_041917156.1.
- H+ + 2-methyl-3-oxosuccinate -> 2-Oxobutanoate + CO2 in the cytosol. 2-methyl-3-oxosuccinate decarboxylation (EC 4.1.1.3), spontaneous (no gene).
- L-Aspartate 4-semialdehyde + H+ + NADPH + Putrescine -> H2O + NADP+ + Carboxyspermidine in the cytosol. Carboxyspermidine dehydrogenase (EC 1.5.1.43), encoded by WP_015402856.1.
- H+ + Carboxyspermidine -> CO2 + Spermidine in the cytosol. Carboxynorspermidine decarboxylase (EC 4.1.1.96), encoded by WP_015402857.1.
- LL-2,6-Diaminoheptanedioate + 2-Oxoglutarate -> L-Glutamate + H+ + H2O + 2,3,4,5-Tetrahydrodipicolinate in the cytosol. LL-diaminopimelate aminotransferase (EC 2.6.1.83), encoded by WP_015405483.1.
- N2-Acetyl-L-ornithine + L-Glutamate <-> N-Acetyl-L-glutamate + Ornithine in the cytosol. Ornithine transacetylase (EC 2.3.1.35), encoded by WP_015404890.1 or WP_015404896.1.
- ATP + CoA + 4-Hydroxyphenylacetate -> AMP + Diphosphate + 4 Hydroxyphenylacetyl CoA C29H42N7O18P3S in the cytosol. Phenylacetate-CoA ligase (hydroxyphenylacetate) (EC 6.2.1.-), encoded by WP_015402374.1 or WP_015402381.1.
- ATP + CoA + Indole 3 acetate -> AMP + Diphosphate + S-2-(indol-3-yl)acetyl-CoA in the cytosol. Phenylacetate-CoA ligase (indoleacetate), encoded by WP_015402374.1 or WP_015402381.1.
- L-Homoserine + O-Phospho-L-serine -> O-Phospho-L-homoserine + L-Serine in the cytosol. Phosphoserine:homoserine phosphotransferase, encoded by WP_015403852.1.

Genes: WP_041917156.1, WP_015403444.1, WP_015405044.1, WP_015405045.1, WP_015405102.1, WP_015402857.1, WP_015402856.1, WP_015405483.1, WP_015404890.1, WP_015404896.1, WP_015402374.1, WP_015402381.1, WP_015403852.1

Subsystem: Amino Acid Metabolism